Malonyl-CoA biosynthesis in Salmonella enterica subsp. arizonae serovar 62:z4,z23:-

Class: Lipid metabolism. Proteins placed by automatic annotation (unreviewed entries).

Sub-pathway: malonyl-CoA from acetyl-CoA
Step 1 of 1: biotin carboxylase (EC 6.3.4.14). Genes: SARI_04253 (A9MNV4)
  N(6)-biotinyl-L-lysyl-[protein] + hydrogencarbonate + ATP = N(6)-carboxybiotinyl-L-lysyl-[protein] + ADP + phosphate + H(+) [RHEA:13501]
